Pathway: Drug metabolism - cytochrome P450 - Hyperoodon ampullatus (northern bottlenose whale)
KEGG pathway hamp00982
Organism: Hyperoodon ampullatus (northern bottlenose whale)
Projected from a reference pathway through KEGG orthologs, so not all of it need apply to this organism.
Only part of this genome's gene assignments is listed here.
Class: Metabolism > Xenobiotics biodegradation and metabolism

[Reactions]
Aldophosphamide => 4-Glutathionyl cyclophosphamide. Aldophosphamide + Glutathione <=> 4-Glutathionyl cyclophosphamide + H2O (R08280, EC 2.5.1.18). Catalysed by prostaglandin-H2 D-isomerase / glutathione transferase: HPGDS (307062747); glutathione S-transferase kappa 1: GSTK1 (307058480).
Lidocaine (JP19/USP/INN) => Monoethylglycinexylidide. Lidocaine <=> Monoethylglycinexylidide (R08293, EC 1.14.14.1). Catalysed by cytochrome P450 family 1 subfamily A2: LOC307049360 (307049360).
Lidocaine (JP19/USP/INN) => 3-Hydroxylidocaine. Lidocaine + NADPH + Oxygen + H+ <=> 3-Hydroxylidocaine + NADP+ + H2O (R08294, EC 1.14.14.1). Catalysed by cytochrome P450 family 1 subfamily A2: LOC307049360.
Didemethylcitalopram => Citalopram aldehyde. Didemethylcitalopram + H2O + Oxygen <=> Citalopram aldehyde + Ammonia + Hydrogen peroxide (R08348, EC 1.4.3.4). Catalysed by monoamine oxidase: MAOB (307069532).
Citalopram aldehyde => Citalopram propionic acid. Citalopram aldehyde + H2O + Oxygen <=> Citalopram propionic acid + Hydrogen peroxide (R08349, EC 1.2.3.1). Catalysed by aldehyde oxidase: LOC307057402 (307057402).
Demethylcitalopram => Citalopram aldehyde. Demethylcitalopram + Oxygen + H2O <=> Citalopram aldehyde + Methylamine + Hydrogen peroxide (R08347, EC 1.4.3.4). Catalysed by monoamine oxidase: MAOB.
Citalopram (USP/INN) => Citalopram aldehyde. Citalopram + Oxygen + H2O <=> Citalopram aldehyde + Dimethylamine + Hydrogen peroxide (R08346, EC 1.4.3.4). Catalysed by monoamine oxidase: MAOB.
